# Cationic antimicrobial peptide (CAMP) resistance - Anaerococcus obesiensis
KEGG pathway aob01503
Organism: Anaerococcus obesiensis (Prokaryotes > Bacteria > other Bacillota > Anaerococcus)
Derived from the reference map by orthology, which does not show that the pathway is active here.
Class: Human Diseases > Drug resistance: antimicrobial

## Genes
  I6H46_00385: trypsin-like peptidase domain-containing protein [K04771; EC 3.4.21.107]
  I6H46_06390: AMP-binding protein [K03367; EC 6.1.1.13]
  I6H46_06395: AMP-binding protein [K03367; EC 6.1.1.13]
  mprF (I6H46_05030): bifunctional lysylphosphatidylglycerol flippase/synthetase MprF [K14205; EC 2.3.2.3]
